Polycyclic aromatic hydrocarbon degradation - Martelella sp. AD-3
KEGG pathway maad00624
Organism: Martelella sp. AD-3 (Prokaryotes > Bacteria > Alphaproteobacteria > Martelella)
Projected from a reference pathway through KEGG orthologs, so not all of it need apply to this organism.
Class: Metabolism > Xenobiotics biodegradation and metabolism

[Reactions]
3,4-Dihydroxybenzoate => 3-Carboxy-cis,cis-muconate. 3,4-Dihydroxybenzoate + Oxygen <=> 3-Carboxy-cis,cis-muconate (R01631, EC 1.13.11.3). Catalysed by protocatechuate 3,4-dioxygenase, alpha subunit: AZF01_20140; protocatechuate 3,4-dioxygenase, beta subunit: AZF01_20135.
3,4-Dihydroxybenzoate => 4-Carboxy-2-hydroxymuconate semialdehyde. 3,4-Dihydroxybenzoate + Oxygen <=> 4-Carboxy-2-hydroxymuconate semialdehyde (R01632, EC 1.13.11.8). Catalysed by protocatechuate 4,5-dioxygenase, alpha chain: AZF01_20310; protocatechuate 4,5-dioxygenase, beta chain: AZF01_20305, AZF01_14285.
